A KEGG organism pathway
Organism: Marinobacter shengliensis (Prokaryotes > Bacteria > other Gammaproteobacteria > Marinobacter)
Derived from the reference map by orthology, which does not show that the pathway is active here.

[Reaction sequence 1]
1) 3-Dehydroshikimate => 3,4-Dihydroxybenzoate. 3-Dehydroshikimate <=> 3,4-Dihydroxybenzoate + H2O (R01627, EC 4.2.1.118). Catalysed by 3-dehydroshikimate dehydratase: MAALD49_35090.
2) 3,4-Dihydroxybenzoate => (3,4-Dihydroxybenzoyl)adenylate. ATP + 3,4-Dihydroxybenzoate <=> Diphosphate + (3,4-Dihydroxybenzoyl)adenylate (R12576, EC 6.2.1.62). Catalysed by 3,4-dihydroxybenzoate---[aryl-carrier protein] ligase: MAALD49_35060.
3) (3,4-Dihydroxybenzoyl)adenylate => 3,4-Dihydroxybenzoyl-[aryl-carrier protein]. (3,4-Dihydroxybenzoyl)adenylate + Aryl-carrier protein <=> AMP + 3,4-Dihydroxybenzoyl-[aryl-carrier protein] (R12577, EC 6.2.1.62). Catalysed by 3,4-dihydroxybenzoate---[aryl-carrier protein] ligase: MAALD49_35060.
4) New starting compound: Spermidine + Citrate => N-Citryl-spermidine. Spermidine + Citrate + ATP <=> N-Citryl-spermidine + AMP + Diphosphate (R12596, EC 6.3.2.-). Catalysed by spermidine-citrate ligase: MAALD49_35040.
5) N-Citryl-spermidine => N8,N'8-Citryl-bis(spermidine). N-Citryl-spermidine + Spermidine + ATP <=> N8,N'8-Citryl-bis(spermidine) + AMP + Diphosphate (R12598, EC 6.3.2.-). Catalysed by 3,4-dihydroxybenzoyl-citryl-spermidine/N-citryl-spermidine--spermidine ligase: MAALD49_35050.
6) N8,N'8-Citryl-bis(spermidine) => N1-(3,4-Dihydroxybenzoyl)-N8,N'8-citryl-bis(spermidine). N8,N'8-Citryl-bis(spermidine) + 3,4-Dihydroxybenzoyl-[aryl-carrier protein] <=> N1-(3,4-Dihydroxybenzoyl)-N8,N'8-citryl-bis(spermidine) + Aryl-carrier protein (R12600). Catalysed by petrobactin synthase: MAALD49_35080.
7) From the product of step 4: N-Citryl-spermidine + 3,4-Dihydroxybenzoyl-[aryl-carrier protein] => N1-(3,4-Dihydroxybenzoyl)-N8-citryl spermidine. N-Citryl-spermidine + 3,4-Dihydroxybenzoyl-[aryl-carrier protein] <=> N1-(3,4-Dihydroxybenzoyl)-N8-citryl spermidine + Aryl-carrier protein (R12597). Catalysed by petrobactin synthase: MAALD49_35080.
8) N1-(3,4-Dihydroxybenzoyl)-N8-citryl spermidine => N1-(3,4-Dihydroxybenzoyl)-N8,N'8-citryl-bis(spermidine). N1-(3,4-Dihydroxybenzoyl)-N8-citryl spermidine + Spermidine + ATP <=> N1-(3,4-Dihydroxybenzoyl)-N8,N'8-citryl-bis(spermidine) + AMP + Diphosphate (R12599, EC 6.3.2.-). Catalysed by 3,4-dihydroxybenzoyl-citryl-spermidine/N-citryl-spermidine--spermidine ligase: MAALD49_35050.
9) N1-(3,4-Dihydroxybenzoyl)-N8,N'8-citryl-bis(spermidine) => Petrobactin. N1-(3,4-Dihydroxybenzoyl)-N8,N'8-citryl-bis(spermidine) + 3,4-Dihydroxybenzoyl-[aryl-carrier protein] <=> Petrobactin + Aryl-carrier protein (R12601). Catalysed by petrobactin synthase: MAALD49_35080.

[Further reactions]
* Links L-Aspartate 4-semialdehyde and L-2,4-Diaminobutanoate. L-Glutamate + L-Aspartate 4-semialdehyde <=> 2-Oxoglutarate + L-2,4-Diaminobutanoate (R06977, EC 2.6.1.76). Catalysed by diaminobutyrate-2-oxoglutarate transaminase: ectB (MAALD49_01450).

[Other genes on the map]
* MAALD49_35070: hypothetical protein [K24111]

Name of this pathway: Biosynthesis of various siderophores - Marinobacter shengliensis
KEGG pathway mshe00975
Class: Metabolism > Biosynthesis of other secondary metabolites

[Modules complete in this genome]
* Petrobactin biosynthesis, spermidine => petrobactin (M01060)
